Protein glycosylation in Aspergillus novoparasiticus

Class: Protein modification. Proteins placed by automatic annotation (unreviewed entries).

Member: UDP-N-acetylglucosamine--dolichyl-phosphate N-acetylglucosaminephosphotransferase (EC 2.7.8.15). Genes: BDV33DRAFT_177949 (A0A5N6EGY0)
  a di-trans,poly-cis-dolichyl phosphate + UDP-N-acetyl-alpha-D-glucosamine = an N-acetyl-alpha-D-glucosaminyl-diphospho-di-trans,poly-cis-dolichol + UMP [RHEA:13289]
Member: dolichyldiphosphatase (EC 3.6.1.43). Genes: BDV33DRAFT_172336 (A0A5N6ES47)
  a di-trans,poly-cis-dolichyl diphosphate + H2O = a di-trans,poly-cis-dolichyl phosphate + phosphate + H(+) [RHEA:14385]
Member: dolichyl-phosphate-mannose--protein mannosyltransferase (EC 2.4.1.109). Genes: BDV33DRAFT_57052 (A0A5N6E8A1)
  a di-trans,poly-cis-dolichyl beta-D-mannosyl phosphate + L-seryl-[protein] = 3-O-(alpha-D-mannosyl)-L-seryl-[protein] + a di-trans,poly-cis-dolichyl phosphate + H(+) [RHEA:17377]
  a di-trans,poly-cis-dolichyl beta-D-mannosyl phosphate + L-threonyl-[protein] = 3-O-(alpha-D-mannosyl)-L-threonyl-[protein] + a di-trans,poly-cis-dolichyl phosphate + H(+) [RHEA:53396]
Member: dolichyl-phosphate beta-D-mannosyltransferase (EC 2.4.1.83). Genes: BDV33DRAFT_22137 (A0A5N6EBZ3)
  a di-trans,poly-cis-dolichyl phosphate + GDP-alpha-D-mannose = a di-trans,poly-cis-dolichyl beta-D-mannosyl phosphate + GDP [RHEA:21184]
Member: dolichyl-diphosphooligosaccharide--protein glycotransferase (EC 2.4.99.18). Genes: BDV33DRAFT_44386 (A0A5N6E8T3)
  a di-trans,poly-cis-dolichyl diphosphooligosaccharide + L-asparaginyl-[protein] = N(4)-(oligosaccharide-(1->4)-N-acetyl-beta-D-glucosaminyl-(1->4)-N-acetyl-beta-D-glucosaminyl)-L-asparaginyl-[protein] + a di-trans,poly-cis-dolichyl diphosphate + H(+) [RHEA:22980]
Member: GDP-Man:Man1GlcNAc2-PP-dolichol alpha-1,3-mannosyltransferase (EC 2.4.1.132); GDP-Man:Man2GlcNAc2-PP-dolichol alpha-1,6-mannosyltransferase (EC 2.4.1.257). Genes: BDV33DRAFT_164294 (A0A5N6F6A6)
  a beta-D-Man-(1->4)-beta-D-GlcNAc-(1->4)-alpha-D-GlcNAc-diphospho-di-trans,poly-cis-dolichol + GDP-alpha-D-mannose = an alpha-D-Man-(1->3)-beta-D-Man-(1->4)-beta-D-GlcNAc-(1->4)-alpha-D-GlcNAc-diphospho-di-trans,poly-cis-dolichol + GDP + H(+) [RHEA:29515]
  an alpha-D-Man-(1->3)-beta-D-Man-(1->4)-beta-D-GlcNAc-(1->4)-alpha-D-GlcNAc-diphospho-di-trans,poly-cis-dolichol + GDP-alpha-D-mannose = an alpha-D-Man-(1->3)-[alpha-D-Man-(1->6)]-beta-D-Man-(1->4)-beta-D-GlcNAc-(1->4)-alpha-D-GlcNAc-diphospho-di-trans,poly-cis-dolichol + GDP + H(+) [RHEA:29519]
Member: GDP-Man:Man3GlcNAc2-PP-dolichol alpha-1,2-mannosyltransferase (EC 2.4.1.131). Genes: BDV33DRAFT_207881 (A0A5N6EGJ4)
  an alpha-D-Man-(1->3)-[alpha-D-Man-(1->6)]-beta-D-Man-(1->4)-beta-D-GlcNAc-(1->4)-alpha-D-GlcNAc-diphospho-di-trans,poly-cis-dolichol + 2 GDP-alpha-D-mannose = an alpha-D-Man-(1->2)-alpha-D-Man-(1->2)-alpha-D-Man-(1->3)-[alpha-D-Man-(1->6)]-beta-D-Man-(1->4)-beta-D-GlcNAc-(1->4)-alpha-D-GlcNAc-diphospho-di-trans,poly-cis-dolichol + 2 GDP + 2 H(+) [RHEA:29523]
Member: dolichyl-P-Man:Man5GlcNAc2-PP-dolichol alpha-1,3-mannosyltransferase (EC 2.4.1.258). Genes: BDV33DRAFT_110955 (A0A5N6F5X3)
  an alpha-D-Man-(1->2)-alpha-D-Man-(1->2)-alpha-D-Man-(1->3)-[alpha-D-Man-(1->6)]-beta-D-Man-(1->4)-beta-D-GlcNAc-(1->4)-alpha-D-GlcNAc-diphospho-di-trans,poly-cis-dolichol + a di-trans,poly-cis-dolichyl beta-D-mannosyl phosphate = an alpha-D-Man-(1->2)-alpha-D-Man-(1->2)-alpha-D-Man-(1->3)-[alpha-D-Man-(1->3)-alpha-D-Man-(1->6)]-beta-D-Man-(1->4)-beta-D-GlcNAc-(1->4)-alpha-D-GlcNAc-diphospho-di-trans,poly-cis-dolichol + a di-trans,poly-cis-dolichyl phosphate + H(+) [RHEA:29527]
Member: dolichyl-P-Man:Man7GlcNAc2-PP-dolichol alpha-1,6-mannosyltransferase (EC 2.4.1.260). Genes: BDV33DRAFT_187952 (A0A5N6F6E1)
  an alpha-D-Man-(1->2)-alpha-D-Man-(1->2)-alpha-D-Man-(1->3)-[alpha-D-Man-(1->2)-alpha-D-Man-(1->3)-alpha-D-Man-(1->6)]-beta-D-Man-(1->4)-beta-D-GlcNAc-(1->4)-alpha-D-GlcNAc-diphospho-di-trans,poly-cis-dolichol + a di-trans,poly-cis-dolichyl beta-D-mannosyl phosphate = an alpha-D-Man-(1->2)-alpha-D-Man-(1->2)-alpha-D-Man-(1->3)-[alpha-D-Man-(1->2)-alpha-D-Man-(1->3)-[alpha-D-Man-(1->6)]-alpha-D-Man-(1->6)]-beta-D-Man-(1->4)-beta-D-GlcNAc-(1->4)-alpha-D-GlcNAc-diphospho-di-trans,poly-cis-dolichol + a di-trans,poly-cis-dolichyl phosphate + H(+) [RHEA:29535]
Member: dolichyl-P-Glc:Glc2Man9GlcNAc2-PP-dolichol alpha-1,2-glucosyltransferase (EC 2.4.1.256). Genes: BDV33DRAFT_179191 (A0A5N6EHF3)
  an alpha-D-Glc-(1->3)-alpha-D-Glc-(1->3)-alpha-D-Man-(1->2)-alpha-D-Man-(1->2)-alpha-D-Man-(1->3)-[alpha-D-Man-(1->2)-alpha-D-Man-(1->3)-[alpha-D-Man-(1->2)-alpha-D-Man-(1->6)]-alpha-D-Man-(1->6)]-beta-D-Man-(1->4)-beta-D-GlcNAc-(1->4)-alpha-D-GlcNAc-diphospho-di-trans,poly-cis-dolichol + a di-trans,poly-cis-dolichyl beta-D-glucosyl phosphate = a alpha-D-Glc-(1->2)-alpha-D-Glc-(1->3)-alpha-D-Glc-(1->3)-alpha-D-Man-(1->2)-alpha-D-Man-(1->2)-alpha-D-Man-(1->3)-[alpha-D-Man-(1->2)-alpha-D-Man-(1->3)-[alpha-D-Man-(1->2)-alpha-D-Man-(1->6)]-alpha-D-Man-(1->6)]-beta-D-Man-(1->4)-beta-D-GlcNAc-(1->4)-alpha-D-GlcNAc-diphospho-di-trans,poly-cis-dolichol + a di-trans,poly-cis-dolichyl phosphate + H(+) [RHEA:29543]
Member: dolichyl-P-Glc:Glc1Man9GlcNAc2-PP-dolichol alpha-1,3-glucosyltransferase (EC 2.4.1.265). Genes: BDV33DRAFT_173954 (A0A5N6ES27)
  an alpha-D-Glc-(1->3)-alpha-D-Man-(1->2)-alpha-D-Man-(1->2)-alpha-D-Man-(1->3)-[alpha-D-Man-(1->2)-alpha-D-Man-(1->3)-[alpha-D-Man-(1->2)-alpha-D-Man-(1->6)]-alpha-D-Man-(1->6)]-beta-D-Man-(1->4)-beta-D-GlcNAc-(1->4)-alpha-D-GlcNAc-diphospho-di-trans,poly-cis-dolichol + a di-trans,poly-cis-dolichyl beta-D-glucosyl phosphate = an alpha-D-Glc-(1->3)-alpha-D-Glc-(1->3)-alpha-D-Man-(1->2)-alpha-D-Man-(1->2)-alpha-D-Man-(1->3)-[alpha-D-Man-(1->2)-alpha-D-Man-(1->3)-[alpha-D-Man-(1->2)-alpha-D-Man-(1->6)]-alpha-D-Man-(1->6)]-beta-D-Man-(1->4)-beta-D-GlcNAc-(1->4)-alpha-D-GlcNAc-diphospho-di-trans,poly-cis-dolichol + a di-trans,poly-cis-dolichyl phosphate + H(+) [RHEA:31307]
Member: ditrans,polycis-polyprenyl diphosphate synthase [(2E,6E)-farnesyl diphosphate specific] (EC 2.5.1.87). Genes: BDV33DRAFT_116117 (A0A5N6EP81)
  n isopentenyl diphosphate + (2E,6E)-farnesyl diphosphate = a di-trans,poly-cis-polyprenyl diphosphate + n diphosphate [RHEA:53008]
Member: dolichyl-phosphate-mannose--protein mannosyltransferase (EC 2.4.1.109). Genes: BDV33DRAFT_83981 (A0A5N6EUJ3), BDV33DRAFT_53417 (A0A5N6FBK5)
  a di-trans,poly-cis-dolichyl beta-D-mannosyl phosphate + L-threonyl-[protein] = 3-O-(alpha-D-mannosyl)-L-threonyl-[protein] + a di-trans,poly-cis-dolichyl phosphate + H(+) [RHEA:53396]
  a di-trans,poly-cis-dolichyl beta-D-mannosyl phosphate + L-seryl-[protein] = 3-O-(alpha-D-mannosyl)-L-seryl-[protein] + a di-trans,poly-cis-dolichyl phosphate + H(+) [RHEA:17377]
Member: mannosyl-oligosaccharide 1,2-alpha-mannosidase (EC 3.2.1.113). Genes: BDV33DRAFT_168246 (A0A5N6F0L1)
  N(4)-(alpha-D-Man-(1->2)-alpha-D-Man-(1->2)-alpha-D-Man-(1->3)-[alpha-D-Man-(1->2)-alpha-D-Man-(1->3)-[alpha-D-Man-(1->2)-alpha-D-Man-(1->6)]-alpha-D-Man-(1->6)]-beta-D-Man-(1->4)-beta-D-GlcNAc-(1->4)-beta-D-GlcNAc)-L-asparaginyl-[protein] (N-glucan mannose isomer 9A1,2,3B1,2,3) + 4 H2O = N(4)-(alpha-D-Man-(1->3)-[alpha-D-Man-(1->3)-[alpha-D-Man-(1->6)]-alpha-D-Man-(1->6)]-beta-D-Man-(1->4)-beta-D-GlcNAc-(1->4)-beta-D-GlcNAc)-L-asparaginyl-[protein] (N-glucan mannose isomer 5A1,2) + 4 beta-D-mannose [RHEA:56008]
  N(4)-(alpha-D-Man-(1->2)-alpha-D-Man-(1->2)-alpha-D-Man-(1->3)-[alpha-D-Man-(1->3)-[alpha-D-Man-(1->2)-alpha-D-Man-(1->6)]-alpha-D-Man-(1->6)]-beta-D-Man-(1->4)-beta-D-GlcNAc-(1->4)-beta-D-GlcNAc)-L-asparaginyl-[protein] (N-glucan mannose isomer 8A1,2,3B1,3) + 3 H2O = N(4)-(alpha-D-Man-(1->3)-[alpha-D-Man-(1->3)-[alpha-D-Man-(1->6)]-alpha-D-Man-(1->6)]-beta-D-Man-(1->4)-beta-D-GlcNAc-(1->4)-beta-D-GlcNAc)-L-asparaginyl-[protein] (N-glucan mannose isomer 5A1,2) + 3 beta-D-mannose [RHEA:56028]
Member: mannosyl-oligosaccharide 1,2-alpha-mannosidase (EC 3.2.1.113). Genes: BDV33DRAFT_159061 (A0A5N6EFP6)
  N(4)-(alpha-D-Man-(1->2)-alpha-D-Man-(1->2)-alpha-D-Man-(1->3)-[alpha-D-Man-(1->3)-[alpha-D-Man-(1->2)-alpha-D-Man-(1->6)]-alpha-D-Man-(1->6)]-beta-D-Man-(1->4)-beta-D-GlcNAc-(1->4)-beta-D-GlcNAc)-L-asparaginyl-[protein] (N-glucan mannose isomer 8A1,2,3B1,3) + 3 H2O = N(4)-(alpha-D-Man-(1->3)-[alpha-D-Man-(1->3)-[alpha-D-Man-(1->6)]-alpha-D-Man-(1->6)]-beta-D-Man-(1->4)-beta-D-GlcNAc-(1->4)-beta-D-GlcNAc)-L-asparaginyl-[protein] (N-glucan mannose isomer 5A1,2) + 3 beta-D-mannose [RHEA:56028]
  N(4)-(alpha-D-Man-(1->2)-alpha-D-Man-(1->2)-alpha-D-Man-(1->3)-[alpha-D-Man-(1->2)-alpha-D-Man-(1->3)-[alpha-D-Man-(1->2)-alpha-D-Man-(1->6)]-alpha-D-Man-(1->6)]-beta-D-Man-(1->4)-beta-D-GlcNAc-(1->4)-beta-D-GlcNAc)-L-asparaginyl-[protein] (N-glucan mannose isomer 9A1,2,3B1,2,3) + 4 H2O = N(4)-(alpha-D-Man-(1->3)-[alpha-D-Man-(1->3)-[alpha-D-Man-(1->6)]-alpha-D-Man-(1->6)]-beta-D-Man-(1->4)-beta-D-GlcNAc-(1->4)-beta-D-GlcNAc)-L-asparaginyl-[protein] (N-glucan mannose isomer 5A1,2) + 4 beta-D-mannose [RHEA:56008]
Member: polyprenal reductase (EC 1.3.1.94). Genes: BDV33DRAFT_196541 (A0A5N6EAU6)
  a di-trans,poly-cis-dolichal + NADP(+) = a di-trans,poly-cis-polyprenal + NADPH + H(+) [RHEA:80727]
Other members. Genes: BDV33DRAFT_101450 (A0A5N6E7Y7), BDV33DRAFT_183678 (A0A5N6E9C6), BDV33DRAFT_183775 (A0A5N6EA02), BDV33DRAFT_33143 (A0A5N6EA09), BDV33DRAFT_194976 (A0A5N6EEA7), BDV33DRAFT_207007 (A0A5N6EID3), BDV33DRAFT_206489 (A0A5N6EKD9), BDV33DRAFT_123574 (A0A5N6ELK7), BDV33DRAFT_117890 (A0A5N6EN36), BDV33DRAFT_171496 (A0A5N6ETG8), BDV33DRAFT_200366 (A0A5N6F4T1), BDV33DRAFT_199401 (A0A5N6F560)
